Inorganic Ion Transport and Metabolism in Fontibacillus panacisegetis DSM 28129
Subsystem of EMBL GEMs Fontibacillus panacisegetis DSM 28129, a genome-scale metabolic model of Fontibacillus panacisegetis DSM 28129. It holds 27 reactions and 15 genes.
The model file names no subsystems; reactions are grouped by the subsystem or pathway that their identifiers have in BiGG, VMH, KEGG or MetaCyc, so a group may be only a fragment of its pathway.

1. Calcium (Ca+2) transport out via proton antiport (periplasm) (CA2t3pp)
   Calcium [cytosol] + H+ [periplasm] -> H+ [cytosol] + Calcium [periplasm]
   Genes: WP_091227804.1

2. Chloride transport out via proton antiport (2:1) (periplasm) (CLt3_2pp)
   H+ [cytosol] + 2 Chloride [periplasm] -> 2 Chloride [cytosol] + H+ [periplasm]

3. Cobalt (Co+2) ABC transporter (periplasm) (COBALT2abcpp)
   ATP [cytosol] + Co2+ [cytosol] + H2O [cytosol] -> ADP [cytosol] + H+ [cytosol] + Phosphate [cytosol] + Co2+ [periplasm]
   Genes: WP_091227364.1 or WP_091236332.1

4. FMNH2-dependent monooxygenase (FDMO), EC 1.14.14.5
   Reduced FMN + Isethionic acid + O2 -> FMN + Glycolaldehyde + H+ + H2O + Sulfite  (cytosol)
   Genes: WP_091236471.1

5. FMNH2-dependent monooxygenase (methanesulfonate) (FDMO2), EC 1.14.14.5
   Reduced FMN + Methanesulfonate + O2 -> Formaldehyde + FMN + H+ + H2O + Sulfite  (cytosol)
   Genes: WP_091236471.1

6. FMNH2-dependent monooxygenase (ethanesulfonate) (FDMO3)
   Ethanesulfonate + Reduced FMN + O2 -> Acetaldehyde + FMN + H+ + H2O + Sulfite  (cytosol)
   Genes: WP_091236471.1

7. FMNH2-dependent monooxygenase (butanesulfonate) (FDMO4), EC 1.14.14.5
   Butanesulfonate + Reduced FMN + O2 -> Butanal + FMN + H+ + H2O + Sulfite  (cytosol)
   Genes: WP_091236471.1

8. FMNH2-dependent monooxygenase (sulfoacetate) (FDMO6)
   Reduced FMN + O2 + Sulfoacetate -> FMN + Glyoxylate + H+ + H2O + Sulfite  (cytosol)
   Genes: WP_091236471.1

9. Iron (II) transport via ABC system (periplasm) (FE2abcpp)
   ATP [cytosol] + H2O [cytosol] + Fe2+ [periplasm] -> ADP [cytosol] + Fe2+ [cytosol] + H+ [cytosol] + Phosphate [cytosol]
   Genes: WP_091228507.1 or WP_091232773.1

10. Mercury (Hg+2) ABC transporter (periplasm) (HG2abcpp)
   ATP [cytosol] + H2O [cytosol] + Hg2+ [cytosol] -> ADP [cytosol] + H+ [cytosol] + Phosphate [cytosol] + Hg2+ [periplasm]
   Genes: WP_091236332.1

11. Potassium transport out via proton antiport (periplasm) (Kt3pp)
   Potassium [cytosol] + H+ [periplasm] -> H+ [cytosol] + Potassium [periplasm]
   Genes: WP_091225941.1

12. Magnesium (Mg+2) ABC transporter (ubtake, periplasm) (MG2uabcpp), EC 3.6.3.2
   ATP [cytosol] + H2O [cytosol] + Magnesium [periplasm] -> ADP [cytosol] + H+ [cytosol] + Magnesium [cytosol] + Phosphate [cytosol]
   Genes: WP_091235443.1

13. Molybdate transport via ABC system (periplasm) (MOBDabcpp), EC 3.6.3.29
   ATP [cytosol] + H2O [cytosol] + Molybdate [periplasm] -> ADP [cytosol] + H+ [cytosol] + Molybdate [cytosol] + Phosphate [cytosol]
   Genes: WP_091232778.1 and WP_091235401.1 and WP_091235404.1 and WP_091235406.1

14. Sodium transport out via proton antiport (cytoplasm to periplasm) (NAt3pp)
   Sodium [cytosol] + H+ [periplasm] -> H+ [cytosol] + Sodium [periplasm]
   Genes: WP_091225941.1 or WP_091227975.1

15. Ammonia reversible transport (periplasm) (NH4tpp)
   Ammonium [periplasm] <-> Ammonium [cytosol]
   Genes: none (spontaneous)

16. Nickle (Ni+2) ABC transporter (periplasm) (NI2abcpp), EC 3.6.3.24
   ATP [cytosol] + H2O [cytosol] + Nickel [cytosol] -> ADP [cytosol] + H+ [cytosol] + Phosphate [cytosol] + Nickel [periplasm]
   Genes: WP_091236332.1

17. Nitrite transport in via proton symport, reversible (periplasm) (NO2t2rpp)
   H+ [periplasm] + Nitrite [periplasm] <-> H+ [cytosol] + Nitrite [cytosol]
   Genes: WP_091234177.1

18. Salmochelin S4 Fe III transport via ABC system periplasm (SALCHS4FEabcpp)
   ATP [cytosol] + H2O [cytosol] + Salmochelin-S4-Fe-III [periplasm] -> ADP [cytosol] + H+ [cytosol] + Phosphate [cytosol] + Salmochelin-S4-Fe-III [cytosol]

19. Salmochelin S4 Fe III reduction Fe III unloading (SALCHS4FER3)
   Reduced riboflavin + 2 Salmochelin-S4-Fe-III -> 2 Fe2+ + 2 H+ + Riboflavin + 2 Salmochelin-S4  (cytosol)

20. Salmochelin S4 transport secretion periplasm (SALCHS4tex)
   H+ [periplasm] + Salmochelin-S4 [periplasm] -> H+ [cytosol] + Salmochelin-S4 [extracellular space]

21. Sulfate transport via ABC system (periplasm) (SULabcpp), EC 3.6.3.25
   ATP [cytosol] + H2O [cytosol] + Sulfate [periplasm] -> ADP [cytosol] + H+ [cytosol] + Phosphate [cytosol] + Sulfate [cytosol]
   Genes: WP_091232778.1 and WP_091235401.1 and WP_091235404.1 and WP_091235406.1

22. Thiosulfate transport via ABC system (periplasm) (TSULabcpp), EC 3.6.3.25
   ATP [cytosol] + H2O [cytosol] + Thiosulfate [periplasm] -> ADP [cytosol] + H+ [cytosol] + Phosphate [cytosol] + Thiosulfate [cytosol]
   Genes: WP_091232778.1 and WP_091235401.1 and WP_091235404.1 and WP_091235406.1

23. Zinc (Zn+2) ABC transporter, efflux (periplasm) (ZN2abcpp), EC 3.6.3.5
   ATP [cytosol] + H2O [cytosol] + Zinc [cytosol] -> ADP [cytosol] + H+ [cytosol] + Phosphate [cytosol] + Zinc [periplasm]
   Genes: WP_091235262.1 or WP_091236332.1

24. Cadmium (Cd+2) ABC transporter (periplasm) (CD2abcpp), EC 3.6.3.46
   ATP [cytosol] + Cadmium [cytosol] + H2O [cytosol] -> ADP [cytosol] + H+ [cytosol] + Phosphate [cytosol] + Cadmium [periplasm]
   Genes: WP_091236332.1

25. Cadmium (+2) transport in via permease (no H+) (CD2tpp)
   Cadmium [periplasm] -> Cadmium [cytosol]

26. Copper (Cu+2) ABC transporter (periplasm) (CU2abcpp), EC 3.6.3.4
   ATP [cytosol] + Cu2+ [cytosol] + H2O [cytosol] -> ADP [cytosol] + H+ [cytosol] + Phosphate [cytosol] + Cu2+ [periplasm]
   Genes: WP_091236332.1

27. Copper transport in via permease (no H+) (CU2tpp)
   Cu2+ [periplasm] -> Cu2+ [cytosol]

Genes: WP_091227804.1, WP_091236332.1, WP_091227364.1, WP_091236471.1, WP_091228507.1, WP_091232773.1, WP_091225941.1, WP_091235443.1, WP_091232778.1, WP_091235401.1, WP_091235404.1, WP_091235406.1, WP_091227975.1, WP_091234177.1, WP_091235262.1